Valine, leucine and isoleucine biosynthesis in Candidatus Koribacter versatilis Ellin345
Subsystem of KBase model GCF_000014005.1, a genome-scale metabolic model of Candidatus Koribacter versatilis Ellin345. It holds 8 reactions and 8 genes.
The model file names no subsystems; reactions are grouped by the subsystem or pathway that their identifiers have in BiGG, VMH, KEGG or MetaCyc, so a group may be only a fragment of its pathway.

1. acetyl-CoA:3-methyl-2-oxobutanoate C-acetyltransferase (thioester-hydrolysing, carboxymethyl-forming), EC 2.3.3.13, 4.1.3.12
   H2O + Acetyl-CoA + 3-Methyl-2-oxobutanoate → CoA + H+ + 2-Isopropylmalate  (cytosol)
   Genes: ACID345_RS15050

2. 2-Isopropylmalate hydro-lyase, EC 4.2.1.33
   2-Isopropylmalate ⇌ H2O + 2-Isopropylmaleate  (cytosol)
   Genes: ACID345_RS15035 or (ACID345_RS15290 and ACID345_RS15040) or (ACID345_RS15035 and ACID345_RS15290 and ACID345_RS15040)

3. 3-Isopropylmalate hydro-lyase, EC 4.2.1.33
   3-Isopropylmalate ⇌ H2O + 2-Isopropylmaleate  (cytosol)
   Genes: ACID345_RS15035 or (ACID345_RS15290 and ACID345_RS15040) or (ACID345_RS15035 and ACID345_RS15290 and ACID345_RS15040)

4. (S)-2-Aceto-2-hydroxybutanoate:NADP+ oxidoreductase (isomerizing), EC 1.1.1.86, 5.4.99.3
   2-Aceto-2-hydroxybutanoate ⇌ (R)-3-Hydroxy-3-methyl-2-oxopentanoate  (cytosol)
   Genes: ACID345_RS16025

5. (R)-2,3-Dihydroxy-3-methylpentanoate:NADP+ oxidoreductase (isomerizing), EC 1.1.1.86
   NADP + 2,3-Dihydroxy-3-methylvalerate ⇌ NADPH + H+ + (R)-3-Hydroxy-3-methyl-2-oxopentanoate  (cytosol)
   Genes: ACID345_RS16025

6. 3-Isopropylmalate:NAD+ oxidoreductase, EC 1.1.1.85
   NAD + 3-Isopropylmalate ⇌ NADH + H+ + 2-isopropyl-3-oxosuccinate  (cytosol)
   Genes: ACID345_RS15285 and ACID345_RS15045

7. (R)-2,3-Dihydroxy-3-methylpentanoate hydro-lyase, EC 4.2.1.9
   2,3-Dihydroxy-3-methylvalerate → H2O + 3MOP  (cytosol)
   Genes: ACID345_RS16040

8. (R)-2,3-Dihydroxy-3-methylbutanoate:NADP+ oxidoreductase (isomerizing), EC 1.1.1.86
   NADP + 2,3-Dihydroxy-isovalerate ⇌ NADPH + H+ + 2-Oxo-3-hydroxyisovalerate  (cytosol)
   Genes: ACID345_RS16025

Genes: ACID345_RS15050, ACID345_RS16025, ACID345_RS15035, ACID345_RS15290, ACID345_RS15040, ACID345_RS15285, ACID345_RS15045, ACID345_RS16040